Organism: Xenorhabdus nematophila ATCC 19061. Proteins placed by automatic annotation (unreviewed entries).

Sub-pathway: 7,8-diaminononanoate from 8-amino-7-oxononanoate (SAM route)
Step 1 of 1: adenosylmethionine--8-amino-7-oxononanoate transaminase (EC 2.6.1.62). Genes: bioA (XNC1_1440, D3VAR7)
  (8S)-8-amino-7-oxononanoate + S-adenosyl-L-methionine = S-adenosyl-4-methylsulfanyl-2-oxobutanoate + (7R,8S)-7,8-diammoniononanoate [RHEA:16861]

Sub-pathway: biotin from 7,8-diaminononanoate
Step 1 of 2: dethiobiotin synthase (EC 6.3.3.3). Genes: bioD (XNC1_1444, D3VAS1), ynfK (XNC1_2310, D3VFQ5)
  (7R,8S)-7,8-diammoniononanoate + CO2 + ATP = (4R,5S)-dethiobiotin + ADP + phosphate + 3 H(+) [RHEA:15805]
Step 2 of 2: biotin synthase (EC 2.8.1.6). Genes: bioB (XNC1_1441, D3VAR8)
  (4R,5S)-dethiobiotin + (sulfur carrier)-SH + 2 reduced [2Fe-2S]-[ferredoxin] + 2 S-adenosyl-L-methionine = (sulfur carrier)-H + biotin + 2 5'-deoxyadenosine + 2 L-methionine + 2 oxidized [2Fe-2S]-[ferredoxin] [RHEA:22060]

Not placed at a step:
Member: enoyl-[acyl-carrier-protein] reductase (NADH) (EC 1.3.1.9). Genes: fabI (XNC1_2629, D3VI43)
  a 2,3-saturated acyl-[ACP] + NAD(+) = a (2E)-enoyl-[ACP] + NADH + H(+) [RHEA:10240]
Member: malonyl-[acyl-carrier protein] O-methyltransferase (EC 2.1.1.197). Genes: bioC (XNC1_1443, D3VAS0)
  malonyl-[ACP] + S-adenosyl-L-methionine = malonyl-[ACP] methyl ester + S-adenosyl-L-homocysteine [RHEA:17105]
Member: 8-amino-7-oxononanoate synthase (EC 2.3.1.47). Genes: bioF (XNC1_1442, D3VAR9)
  6-carboxyhexanoyl-[ACP] + L-alanine + H(+) = (8S)-8-amino-7-oxononanoate + holo-[ACP] + CO2 [RHEA:42288]
Member: pimeloyl-[acyl-carrier protein] methyl ester esterase (EC 3.1.1.85). Genes: bioH (XNC1_4478, D3VF43)
  6-carboxyhexanoyl-[ACP] methyl ester + H2O = 6-carboxyhexanoyl-[ACP] + methanol + H(+) [RHEA:42700]

Pathway: biotin biosynthesis (cofactor biosynthesis) in Xenorhabdus nematophila ATCC 19061.
